# Nucleotide metabolism > pyrimidines > catabolism > pseudouridine catabolic pathway > pseudouridine monophosphate glycosylase (PUMY)

Organism: Panicum hallii
Source: MapMan bin assignment (PLAZA 5.0)

Genes assigned to this bin (1):
- Pahal.9G003500

Identifier: 6.2.4.7.2
Parent bin: Nucleotide metabolism > pyrimidines > catabolism > pseudouridine catabolic pathway
